Organism: Rattus norvegicus (translated from human by orthology)
Evidence: text mining, prediction, high-throughput screens or automatic expansion of pathway diagrams; not curated as such by hand

Text-mined or predicted regulation:
Transcription factors without a cited paper, each regulates transcription of [this gene product]: Kmt2a, Nfe2l1 [ReMap, DoRothEA confidence D]; Nrf1, Taf1 [ENCODE-proximal]

Target: Selenot
Identifier: Q1H5H1
Protein name: Thioredoxin reductase-like selenoprotein T